Organism: Archaeoglobus profundus DSM 5631. Proteins placed by automatic annotation (unreviewed entries).

Other members. Genes: Arcpr_1194 (D2RDQ2), Arcpr_0726 (D2RHL5)

Pathway: protein glycosylation (protein modification) in Archaeoglobus profundus DSM 5631.
